A KEGG organism pathway
Organism: Phaeodactylum tricornutum (Eukaryotes > Protists > Stramenopiles > Diatoms)
Derived from the reference map by orthology, which does not show that the pathway is active here.

[Interactions and regulation (reference wiring, genes placed by orthology)]
RAD50 binds MRE11.

[Genes]
PHATRDRAFT_51407: pol1-like DNA polymerase [K02335; EC 2.7.7.7]
RAD50 (PHATRDRAFT_51876): RAD50 recombination protein [K10866; EC 3.6.-.-]
MRE11 (PHATRDRAFT_37287): Mre11 DNA repair/recombination protein [K10865]
PHATRDRAFT_51040: hypothetical protein [K04728; EC 2.7.11.1]
RPA1 (PHATRDRAFT_14457): replication protein a large 70 kD subunit [K07466]
RPA2 (PHATRDRAFT_32940): hypothetical protein [K10739]
PHATRDRAFT_46053: hypothetical protein [K10740]
RAD51-g1 (PHATRDRAFT_54533): Rad51 DNA recombination/repair protein [K04482]
Rad22 (PHATRDRAFT_49083): hypothetical protein [K10873]
RAD51-g2 (PHATRDRAFT_54137): Rad51 DNA recombination/repair protein [K10870]
PHATRDRAFT_14180: hypothetical protein [K10875; EC 5.6.2.-]
PHATRDRAFT_49572: hypothetical protein [K10875; EC 5.6.2.-]
PHATRDRAFT_54677: DNA polymerase delta [K02327; EC 2.7.7.7]
PHATRDRAFT_37723: hypothetical protein [K02328]
PHATR_46719: hypothetical protein [K03504]
PHATRDRAFT_18280: hypothetical protein [K10901; EC 5.6.2.4]
PHATRDRAFT_47417: hypothetical protein [K03165; EC 5.6.2.1]
PHATRDRAFT_8810: DNA topoisomerase [K03165; EC 5.6.2.1]
PHATRDRAFT_38493: hypothetical protein [K10882; EC 3.1.22.-]

Name of this pathway: Homologous recombination - Phaeodactylum tricornutum
KEGG pathway pti03440
Class: Genetic Information Processing > Replication and repair

Homologous recombination (HR) is essential for the accurate repair of DNA double-strand breaks (DSBs), potentially lethal lesions. HR takes place in the late S-G2 phase of the cell cycle and involves the generation of a single-stranded region of DNA, followed by strand invasion, formation of a Holliday junction, DNA synthesis using the intact strand as a template, branch migration and resolution. It is investigated that RecA/Rad51 family proteins play a central role. The breast cancer susceptibility protein Brca2 and the RecQ helicase BLM (Bloom syndrome mutated) are tumor suppressors that maintain genome integrity, at least in part, through HR.
